IMP biosynthesis via salvage pathway in Candidatus Vecturithrix granuli

Class: Purine metabolism. Proteins placed by automatic annotation (unreviewed entries).

Sub-pathway: IMP from hypoxanthine
Step 1 of 1: hypoxanthine phosphoribosyltransferase (EC 2.4.2.8). Genes: U27_06724 (A0A081C584)
  GMP + diphosphate = guanine + 5-phospho-alpha-D-ribose 1-diphosphate [RHEA:25424]
  IMP + diphosphate = hypoxanthine + 5-phospho-alpha-D-ribose 1-diphosphate [RHEA:17973]
